One subsystem of EMBL GEMs Lactobacillus equi DSM 15833 JCM 10991, a genome-scale metabolic model of Lactobacillus equi DSM 15833 JCM 10991: 6 reactions and 8 genes.
The model file names no subsystems; reactions are grouped by the subsystem or pathway that their identifiers have in BiGG, VMH, KEGG or MetaCyc, so a group may be only a fragment of its pathway.

reaction | equation | compartment | EC | gene rule | PMID
Aspartate semialdehyde dehydrogenase  irreversible | 4-Phospho-L-aspartate + H+ + NADPH => L-Aspartate 4-semialdehyde + NADP+ + Phosphate | cytosol | 1.2.1.11 | WP_025020843.1 | -
L-asparaginase | L-Asparagine + H2O => L-Aspartate + Ammonium | cytosol | 3.5.1.38 | WP_025021504.1 | -
Asparagine synthase (glutamine-hydrolysing) | L-Aspartate + ATP + L-Glutamine + H2O => AMP + L-Asparagine + L-Glutamate + H+ + Diphosphate | cytosol | 6.3.5.4 | WP_025020771.1 or WP_035188645.1 | -
Aspartate transaminase | 2-Oxoglutarate + L-Aspartate <=> L-Glutamate + Oxaloacetate | cytosol | 2.6.1.1 | WP_025020394.1 or WP_081708759.1 | -
Asparagine synthetase | L-Aspartate + ATP + Ammonium => AMP + L-Asparagine + H+ + Diphosphate | cytosol | 6.3.1.1 | WP_025021430.1 | -
L-aspartate oxidase | L-Aspartate + H2O + O2 => Hydrogen peroxide + Ammonium + Oxaloacetate | cytosol | 1.4.3.2 | WP_051528012.1 | -

Subsystem: Alanine and Aspartate Metabolism